Glycerophospholipid metabolism in Camelus ferus

Class: Membrane lipid metabolism. Proteins placed by automatic annotation (unreviewed entries).

Member: glycerone-phosphate O-acyltransferase (EC 2.3.1.42). Genes: GNPAT (A0A8B8TZH9)
  dihydroxyacetone phosphate + hexadecanoyl-CoA = 1-hexadecanoylglycerone 3-phosphate + CoA [RHEA:40715]
  dihydroxyacetone phosphate + an acyl-CoA = a 1-acylglycerone 3-phosphate + CoA [RHEA:17657]
